A KEGG organism pathway
Organism: Klebsiella pasteurii (Prokaryotes > Bacteria > Enterobacteria > Klebsiella)
The steps and any description are KEGG's general ones. This genome's genes are matched to them by orthology.

## Reaction sequence 1 (genes listed for only part of it)
1. Sulfur-carrier protein => Adenylyl-[sulfur-carrier protein]. Sulfur-carrier protein + ATP <=> Adenylyl-[sulfur-carrier protein] + Diphosphate (R07459, EC 2.7.7.73). Catalysed by sulfur carrier protein ThiS adenylyltransferase: thiF (LUW96_08015).
2. Adenylyl-[sulfur-carrier protein] => Thiocarboxy-[sulfur-carrier protein]. [Enzyme]-S-sulfanylcysteine + Adenylyl-[sulfur-carrier protein] + Reduced acceptor <=> AMP + Thiocarboxy-[sulfur-carrier protein] + [Enzyme]-cysteine + Acceptor (R07461, EC 2.8.1.4). Catalysed by tRNA uracil 4-sulfurtransferase: thiI (LUW96_12870).
3. New starting compound: L-Tyrosine => Iminoglycine. L-Tyrosine + S-Adenosyl-L-methionine + Reduced acceptor <=> Iminoglycine + 4-Cresol + 5'-Deoxyadenosine + L-Methionine + Acceptor (R10246, EC 4.1.99.19). Catalysed by 2-iminoacetate synthase: thiH (LUW96_08000).
4. 1-Deoxy-D-xylulose 5-phosphate + Iminoglycine + Thiocarboxy-[sulfur-carrier protein] => 2-[(2R,5Z)-2-Carboxy-4-methylthiazol-5(2H)-ylidene]ethyl phosphate. 1-Deoxy-D-xylulose 5-phosphate + Iminoglycine + Thiocarboxy-[sulfur-carrier protein] <=> 2-[(2R,5Z)-2-Carboxy-4-methylthiazol-5(2H)-ylidene]ethyl phosphate + Sulfur-carrier protein + 2 H2O (R10247, EC 2.8.1.10). Catalysed by thiazole synthase: thiG (LUW96_08005).
5. 2-[(2R,5Z)-2-Carboxy-4-methylthiazol-5(2H)-ylidene]ethyl phosphate => 2-(2-Carboxy-4-methylthiazol-5-yl)ethyl phosphate. Reaction R09977. No gene is listed for this step.
6. New starting compound: Aminoimidazole ribotide => 4-Amino-2-methyl-5-(phosphooxymethyl)pyrimidine. Aminoimidazole ribotide + S-Adenosyl-L-methionine <=> 4-Amino-2-methyl-5-(phosphooxymethyl)pyrimidine + 5'-Deoxyadenosine + L-Methionine + Formate + CO (R03472, EC 4.1.99.17). Catalysed by phosphomethylpyrimidine synthase: thiC (LUW96_08025).
7. 4-Amino-2-methyl-5-(phosphooxymethyl)pyrimidine => 4-Amino-5-hydroxymethyl-2-methylpyrimidine diphosphate. ATP + 4-Amino-2-methyl-5-(phosphooxymethyl)pyrimidine <=> ADP + 4-Amino-5-hydroxymethyl-2-methylpyrimidine diphosphate (R04509, EC 2.7.4.7). Catalysed by hydroxymethylpyrimidine/phosphomethylpyrimidine kinase: thiD (LUW96_26065).
8. 4-Amino-5-hydroxymethyl-2-methylpyrimidine diphosphate + 2-(2-Carboxy-4-methylthiazol-5-yl)ethyl phosphate => Thiamin monophosphate. 4-Amino-5-hydroxymethyl-2-methylpyrimidine diphosphate + 2-(2-Carboxy-4-methylthiazol-5-yl)ethyl phosphate <=> Thiamin monophosphate + Diphosphate + CO2 (R10712, EC 2.5.1.3). Catalysed by thiamine-phosphate pyrophosphorylase: thiE (LUW96_08020).
9. Thiamin monophosphate => Thiamin diphosphate. ATP + Thiamin monophosphate <=> ADP + Thiamin diphosphate (R00617, EC 2.7.4.16). Catalysed by thiamine-monophosphate kinase: thiL (LUW96_12840).

## Reaction sequence 2
1. 5-(2-Hydroxyethyl)-4-methylthiazole => 4-Methyl-5-(2-phosphooxyethyl)thiazole. ATP + 5-(2-Hydroxyethyl)-4-methylthiazole <=> ADP + 4-Methyl-5-(2-phosphooxyethyl)thiazole (R04448, EC 2.7.1.50). Catalysed by hydroxyethylthiazole kinase: thiM (LUW96_26070).
2. New starting compound: 4-Amino-5-hydroxymethyl-2-methylpyrimidine => 4-Amino-2-methyl-5-(phosphooxymethyl)pyrimidine. ATP + 4-Amino-5-hydroxymethyl-2-methylpyrimidine <=> ADP + 4-Amino-2-methyl-5-(phosphooxymethyl)pyrimidine (R03471, EC 2.7.1.49). Catalysed by hydroxymethylpyrimidine/phosphomethylpyrimidine kinase: thiD.
3. 4-Amino-2-methyl-5-(phosphooxymethyl)pyrimidine => 4-Amino-5-hydroxymethyl-2-methylpyrimidine diphosphate. Reaction R04509 (thiD), as in step 7 of reaction sequence 1.
4. 4-Amino-5-hydroxymethyl-2-methylpyrimidine diphosphate + 4-Methyl-5-(2-phosphooxyethyl)thiazole => Thiamin monophosphate. 4-Amino-5-hydroxymethyl-2-methylpyrimidine diphosphate + 4-Methyl-5-(2-phosphooxyethyl)thiazole <=> Diphosphate + Thiamin monophosphate (R03223, EC 2.5.1.3). Catalysed by thiamine-phosphate pyrophosphorylase: thiE.

## Further reactions
- Thiamin monophosphate => Thiamine. Thiamin monophosphate + H2O <=> Thiamine + Orthophosphate (R02135, EC 3.1.3.1, 3.1.3.100). Catalysed by alkaline phosphatase: phoA (LUW96_12635); ribosome biogenesis GTPase / thiamine phosphate phosphatase: rsgA (LUW96_08960).
- Thiamin diphosphate => Thiamin monophosphate. Thiamin diphosphate + H2O <=> Thiamin monophosphate + Orthophosphate (R00615, EC 3.6.1.-). Catalysed by ribosome biogenesis GTPase / thiamine phosphate phosphatase: rsgA.
- Thiamin diphosphate => Thiamin triphosphate. Thiamin diphosphate + ADP <=> Thiamin triphosphate + AMP (R11319, EC 2.7.4.3). Catalysed by adenylate kinase: adk (LUW96_13380).
- Thiamine => 4-Amino-5-hydroxymethyl-2-methylpyrimidine + 5-(2-Hydroxyethyl)-4-methylthiazole. Thiamine + H2O <=> 4-Amino-5-hydroxymethyl-2-methylpyrimidine + 5-(2-Hydroxyethyl)-4-methylthiazole + H+ (R02133, EC 3.5.99.2). Catalysed by thiaminase (transcriptional activator TenA): LUW96_20875, LUW96_21235.
- Thiamine => Thiamin monophosphate. ATP + Thiamine <=> ADP + Thiamin monophosphate (R02134, EC 2.7.1.89). Catalysed by thiamine kinase: thiK (LUW96_17990).
- 4-Amino-5-aminomethyl-2-methylpyrimidine => 4-Amino-5-hydroxymethyl-2-methylpyrimidine. 4-Amino-5-aminomethyl-2-methylpyrimidine + H2O <=> 4-Amino-5-hydroxymethyl-2-methylpyrimidine + Ammonia (R09993, EC 3.5.99.2). Catalysed by thiaminase (transcriptional activator TenA): LUW96_20875, LUW96_21235.
- D-Glyceraldehyde 3-phosphate + Pyruvate => 1-Deoxy-D-xylulose 5-phosphate. Pyruvate + D-Glyceraldehyde 3-phosphate <=> 1-Deoxy-D-xylulose 5-phosphate + CO2 (R05636, EC 2.2.1.7). Catalysed by 1-deoxy-D-xylulose-5-phosphate synthase: dxs (LUW96_12855).
- [Enzyme]-cysteine + L-Cysteine => [Enzyme]-S-sulfanylcysteine. [Enzyme]-cysteine + L-Cysteine <=> [Enzyme]-S-sulfanylcysteine + L-Alanine (R07460, EC 2.8.1.7). Catalysed by cysteine desulfurase: nifS (LUW96_25510), iscS (LUW96_28035).

This pathway is Thiamine metabolism - Klebsiella pasteurii.
KEGG pathway kpas00730
Class: Metabolism > Metabolism of cofactors and vitamins

## Modules complete in this genome
- Thiamine biosynthesis, prokaryotes, AIR (+ DXP/tyrosine) => TMP/TPP (M00127)
- Thiamine salvage pathway, HMP/HET => TMP (M00899)
